Organism: Helianthus annuus
Source: MapMan bin assignment (PLAZA 5.0)

Genes assigned to this bin (4):
HanXRQChr11g0337361, HanXRQChr01g0006361, HanXRQChr09g0247271, HanXRQChr03g0072561

MapMan bin: Cytoskeleton organisation > microfilament network > actin-membrane compartment interaction > NET-type actin-membrane nexus protein families > actin-binding protein (NET1)
Identifier: 20.2.5.1.1
Parent bin: Cytoskeleton organisation > microfilament network > actin-membrane compartment interaction > NET-type actin-membrane nexus protein families
